Organism: Microbulbifer agarilyticus. Proteins placed by automatic annotation (unreviewed entries).

Member: protein-tyrosine-phosphatase (EC 3.1.3.48). Genes: Mag101_04340 (A0A1Q2M404)
  O-phospho-L-tyrosyl-[protein] + H2O = L-tyrosyl-[protein] + phosphate [RHEA:10684]

Pathway: capsule polysaccharide biosynthesis (capsule biogenesis) in Microbulbifer agarilyticus.
